Organism: Umezawaea tangerina. Proteins placed by automatic annotation (unreviewed entries).

Member: molybdopterin molybdotransferase (EC 2.10.1.1). Genes: CLV43_101640 (A0A2T0TKX0), CLV43_101876 (A0A2T0TLR6)
  adenylyl-molybdopterin + molybdate = Mo-molybdopterin + AMP + H(+) [RHEA:35047]
Member: GTP 3',8-cyclase (EC 4.1.99.22). Genes: moaA (CLV43_101682, A0A2T0TL55)
  GTP + AH2 + S-adenosyl-L-methionine = (8S)-3',8-cyclo-7,8-dihydroguanosine 5'-triphosphate + 5'-deoxyadenosine + L-methionine + A + H(+) [RHEA:49576]
Member: cyclic pyranopterin monophosphate synthase (EC 4.6.1.17). Genes: moaC (CLV43_101678, A0A2T0TL02)
  (8S)-3',8-cyclo-7,8-dihydroguanosine 5'-triphosphate = cyclic pyranopterin phosphate + diphosphate [RHEA:49580]
Other members. Genes: CLV43_101679 (A0A2T0TL58)

Pathway: molybdopterin biosynthesis (cofactor biosynthesis) in Umezawaea tangerina.
